One subsystem of EMBL GEMs Flavobacterium haoranii DSM 22807, a genome-scale metabolic model of Flavobacterium haoranii DSM 22807: 4 reactions and 4 genes.
The model file names no subsystems; reactions are grouped by the subsystem or pathway that their identifiers have in BiGG, VMH, KEGG or MetaCyc, so a group may be only a fragment of its pathway.

1. Methylglyoxal synthase, EC 4.2.3.3
   Dihydroxyacetone phosphate => Methylglyoxal + Phosphate  (cytosol)
   Genes: WP_072783866.1 (can also be spontaneous)

2. L-Lactaldehyde:NADP+ 1-oxidoreductase, EC 1.2.1.49
   H+ + Methylglyoxal + NADPH => L-Lactaldehyde + NADP+  (cytosol)

3. Lactoylglutathione lyase, EC 4.4.1.5
   Reduced glutathione + Methylglyoxal => (R)-S-Lactoylglutathione  (cytosol)
   Genes: WP_072784872.1

4. Hydroxyacylglutathione hydrolase, EC 3.1.2.6
   H2O + (R)-S-Lactoylglutathione => Reduced glutathione + H+ + D-Lactate  (cytosol)
   Genes: WP_072781040.1 or WP_072783580.1

Subsystem: Methylglyoxal Metabolism